One subsystem of Gut microbiome atlas model msp_0695, a genome-scale metabolic model of unclassified Rhodospirillales (metagenomic species pangenome msp_0695): 12 reactions.
The model file names no subsystems; reactions are grouped by the subsystem or pathway that their identifiers have in BiGG, VMH, KEGG or MetaCyc, so a group may be only a fragment of its pathway.

reaction | equation | compartment | EC | gene rule | PMID
alpha-D-Glucose:NADP+ 1-oxidoreductase | NADPH + D-Glucose + H+ => NADP + Sorbitol | cytosol | 1.1.1.21 | - | -
D-Glucitol:NAD+ 2-oxidoreductase | NAD + Sorbitol <=> NADH + H+ + D-Fructose | cytosol | 1.1.1.14, 1.1.1.15 | - | -
ATP:D-fructose-1-phosphate 6-phosphotransferase | ATP + D-fructose-1-phosphate => ADP + D-fructose-1,6-bisphosphate | cytosol | 2.7.1.56 | - | -
D-Fructose 1-phosphate D-glyceraldehyde-3-phosphate-lyase | D-fructose-1-phosphate => Glycerone-phosphate + D-Glyceraldehyde | cytosol | 4.1.2.13 | - | -
D-sorbitol-6-phosphate:NAD 2-oxidoreductase | NAD + Sorbitol 6-phosphate <=> NADH + H+ + D-fructose-6-phosphate | cytosol | 1.1.1.140 | - | -
Protein-N(pai)-phosphohistidine:sugar N(pai)-phosphotransferase | H+ + D-Mannose + Protein N-pros-phosphohistidine => D-mannose-6-phosphate + Protein histidine | cytosol | 2.7.1.69 | - | -
D-Mannose 6-phosphate 1,6-phosphomutase | D-mannose-6-phosphate <=> D-Mannose1-phosphate | cytosol | 5.4.2.8 | - | -
GTP:alpha-D-mannose-1-phosphate guanylyltransferase | GTP + D-Mannose1-phosphate <=> PPi + GDP-mannose | cytosol | 2.7.7.13 | - | -
GDPmannose 4,6-hydro-lyase | GDP-mannose => H2O + GDP-4-dehydro-D-rhamnose | cytosol | 4.2.1.47 | - | -
GDP-6-deoxy-D-mannose:NAD+ 4-oxidoreductase | NADH + H+ + GDP-4-dehydro-D-rhamnose => NAD + GDP-D-rhamnose | cytosol | 1.1.1.187, 1.1.1.281 | - | -
GDP-6-deoxy-D-mannose:NADP+ 4-oxidoreductase | NADP + GDP-D-rhamnose <=> NADPH + H+ + GDP-4-dehydro-D-rhamnose | cytosol | 1.1.1.187, 1.1.1.281 | - | -
GDP-L-fucose:NADP+ 4-oxidoreductase (3,5-epimerizing) | NADPH + H+ + GDP-4-dehydro-D-rhamnose => NADP + GDP-L-fucose | cytosol | 1.1.1.271 | - | -

Subsystem: Fructose and mannose metabolism